DTDP-L-rhamnose biosynthesis in Cryobacterium cheniae

Class: Carbohydrate biosynthesis. Proteins placed by automatic annotation (unreviewed entries).

Other members. Genes: rfbD (E3T23_11180, A0A4R8XQC6)
